Protoporphyrin-IX biosynthesis in Zea mays

Class: Porphyrin-containing compound metabolism. Proteins placed by automatic annotation (unreviewed entries).

Sub-pathway: 5-aminolevulinate from L-glutamyl-tRNA(Glu)
Step 1 of 2: glutamyl-tRNA reductase (EC 1.2.1.70). Genes: B4F970, B4FF46, B6SKU1, B6SYQ5, C0PIP6, LOC103626130 (A0A804PAG7), LOC100191548 (A0A804RLI9)
  (S)-4-amino-5-oxopentanoate + tRNA(Glu) + NADP(+) = L-glutamyl-tRNA(Glu) + NADPH + H(+) [RHEA:12344]
Step 2 of 2: glutamate-1-semialdehyde 2,1-aminomutase (EC 5.4.3.8). Genes: B6TPE4, B7ZYW4, LOC100193482 (A0A804Q265)
  (S)-4-amino-5-oxopentanoate = 5-aminolevulinate [RHEA:14265]

Sub-pathway: coproporphyrinogen-III from 5-aminolevulinate
Step 1 of 4: porphobilinogen synthase (EC 4.2.1.24). Genes: B6TPK4, LOC100284052 (A0A1D6GVM3)
  2 5-aminolevulinate = porphobilinogen + 2 H2O + H(+) [RHEA:24064]
Step 3 of 4: uroporphyrinogen-III synthase (EC 4.2.1.75). Genes: B4FD25, B6TBF8, LOC100192907 (A0A804LEW9)
  hydroxymethylbilane = uroporphyrinogen III + H2O [RHEA:18965]
Step 4 of 4: uroporphyrinogen decarboxylase (EC 4.1.1.37). Genes: B4FCV6, B4FIM3, B6TGZ2, C0PE71, LOC118473149 (A0A3L6DRW6), LOC100192850 (A0A3L6DUQ2)
  uroporphyrinogen III + 4 H(+) = coproporphyrinogen III + 4 CO2 [RHEA:19865]

Sub-pathway: protoporphyrinogen-IX from coproporphyrinogen-III (O2 route)
Step 1 of 1: coproporphyrinogen oxidase (EC 1.3.3.3). Genes: B4F938, cpx2 (Q2F7H7), cpx1 (Q2F7H8), Zm00001eb430670 (A0A1D6JE04)
  coproporphyrinogen III + O2 + 2 H(+) = protoporphyrinogen IX + 2 CO2 + 2 H2O [RHEA:18257]

Sub-pathway: protoporphyrin-IX from protoporphyrinogen-IX
Step 1 of 1: protoporphyrinogen oxidase (EC 1.3.3.4). Genes: LOC541866 (B4F9N9), B4FL52, C0P5U0, Q9FYV8, Q9M629
  protoporphyrinogen IX + 3 O2 = protoporphyrin IX + 3 H2O2 [RHEA:25576]

Not placed at a step:
Other members. Genes: B4F7S1, B4G014, B6TVP0, B6U9W1, LOC100192907 (A0A804LEW8), LOC542606 (A0A804LJY3), LOC100193466 (A0A804LXV2), LOC100500945 (A0A804MAL8), LOC100278507 (A0A804MPG5), LOC100284619 (A0A804P454), LOC100191140 (A0A804PEV7), LOC100193482 (A0A804Q1T4), LOC100191548 (A0A804RIC5), LOC542554 (A0A804UFA0), LOC100192850 (A0A804UH69), A0ACM8QGG6
